Heme O biosynthesis in Thalassotalea algicola

Class: Porphyrin-containing compound metabolism. Proteins placed by automatic annotation (unreviewed entries).

Sub-pathway: heme O from protoheme
Step 1 of 1: heme o synthase (EC 2.5.1.141). Genes: cyoE (HII17_15845, A0A7Y0LEG2)
  heme b + (2E,6E)-farnesyl diphosphate + H2O = Fe(II)-heme o + diphosphate [RHEA:28070]
